augustus_masked-scaffold02769-abinit-gene-0.7 targets (part 1 of 3)
Castanea mollissima, PlantRegMap

Genes with the motif in their promoter (3384):
augustus_masked-scaffold00027-abinit-gene-2.2, augustus_masked-scaffold00028-abinit-gene-1.18, augustus_masked-scaffold00033-abinit-gene-0.2, augustus_masked-scaffold00042-abinit-gene-0.11, augustus_masked-scaffold00047-abinit-gene-0.2, augustus_masked-scaffold00052-abinit-gene-1.2, augustus_masked-scaffold00058-abinit-gene-1.0, augustus_masked-scaffold00065-abinit-gene-1.2, augustus_masked-scaffold00072-abinit-gene-0.3, augustus_masked-scaffold00073-abinit-gene-0.7, augustus_masked-scaffold00073-abinit-gene-1.13, augustus_masked-scaffold00083-abinit-gene-1.5, augustus_masked-scaffold00087-abinit-gene-1.7, augustus_masked-scaffold00088-abinit-gene-0.7, augustus_masked-scaffold00102-abinit-gene-1.3, augustus_masked-scaffold00127-abinit-gene-0.1, augustus_masked-scaffold00147-abinit-gene-0.7, augustus_masked-scaffold00149-abinit-gene-1.9, augustus_masked-scaffold00195-abinit-gene-0.2, augustus_masked-scaffold00217-abinit-gene-0.9, augustus_masked-scaffold00248-abinit-gene-1.4, augustus_masked-scaffold00257-abinit-gene-0.3, augustus_masked-scaffold00258-abinit-gene-1.0, augustus_masked-scaffold00302-abinit-gene-0.14, augustus_masked-scaffold00307-abinit-gene-0.11,
augustus_masked-scaffold00318-abinit-gene-1.4, augustus_masked-scaffold00361-abinit-gene-0.7, augustus_masked-scaffold00375-abinit-gene-0.8, augustus_masked-scaffold00396-abinit-gene-0.5, augustus_masked-scaffold00396-abinit-gene-0.8, augustus_masked-scaffold00432-abinit-gene-1.2, augustus_masked-scaffold00469-abinit-gene-1.1, augustus_masked-scaffold00491-abinit-gene-0.10, augustus_masked-scaffold00517-abinit-gene-0.6, augustus_masked-scaffold00528-abinit-gene-0.6, augustus_masked-scaffold00539-abinit-gene-1.5, augustus_masked-scaffold00597-abinit-gene-0.20, augustus_masked-scaffold00619-abinit-gene-0.8, augustus_masked-scaffold00623-abinit-gene-0.0, augustus_masked-scaffold00645-abinit-gene-0.13, augustus_masked-scaffold00671-abinit-gene-0.5, augustus_masked-scaffold00805-abinit-gene-0.15, augustus_masked-scaffold00821-abinit-gene-0.13, augustus_masked-scaffold00821-abinit-gene-0.4, augustus_masked-scaffold00829-abinit-gene-0.7, augustus_masked-scaffold00834-abinit-gene-0.9, augustus_masked-scaffold00837-abinit-gene-0.14, augustus_masked-scaffold00841-abinit-gene-0.5, augustus_masked-scaffold00884-abinit-gene-0.0, augustus_masked-scaffold00902-abinit-gene-0.15,
augustus_masked-scaffold00908-abinit-gene-0.1, augustus_masked-scaffold00952-abinit-gene-0.5, augustus_masked-scaffold00967-abinit-gene-0.18, augustus_masked-scaffold01015-abinit-gene-0.0, augustus_masked-scaffold01088-abinit-gene-0.1, augustus_masked-scaffold01107-abinit-gene-0.8, augustus_masked-scaffold01113-abinit-gene-0.16, augustus_masked-scaffold01181-abinit-gene-0.7, augustus_masked-scaffold01196-abinit-gene-0.0, augustus_masked-scaffold01253-abinit-gene-0.10, augustus_masked-scaffold01258-abinit-gene-0.6, augustus_masked-scaffold01297-abinit-gene-0.8, augustus_masked-scaffold01338-abinit-gene-0.13, augustus_masked-scaffold01347-abinit-gene-0.11, augustus_masked-scaffold01359-abinit-gene-0.5, augustus_masked-scaffold01390-abinit-gene-0.12, augustus_masked-scaffold01392-abinit-gene-0.8, augustus_masked-scaffold01395-abinit-gene-0.5, augustus_masked-scaffold01408-abinit-gene-0.10, augustus_masked-scaffold01469-abinit-gene-0.6, augustus_masked-scaffold01506-abinit-gene-0.6, augustus_masked-scaffold01555-abinit-gene-0.1, augustus_masked-scaffold01628-abinit-gene-0.5, augustus_masked-scaffold01685-abinit-gene-0.4, augustus_masked-scaffold01690-abinit-gene-0.0,
augustus_masked-scaffold01754-abinit-gene-0.6, augustus_masked-scaffold01777-abinit-gene-0.4, augustus_masked-scaffold01792-abinit-gene-0.4, augustus_masked-scaffold01813-abinit-gene-0.9, augustus_masked-scaffold01823-abinit-gene-0.5, augustus_masked-scaffold01826-abinit-gene-0.10, augustus_masked-scaffold01837-abinit-gene-0.5, augustus_masked-scaffold01838-abinit-gene-0.11, augustus_masked-scaffold01895-abinit-gene-0.1, augustus_masked-scaffold01933-abinit-gene-0.1, augustus_masked-scaffold01939-abinit-gene-0.7, augustus_masked-scaffold01970-abinit-gene-0.14, augustus_masked-scaffold01984-abinit-gene-0.1, augustus_masked-scaffold02010-abinit-gene-0.0, augustus_masked-scaffold02074-abinit-gene-0.6, augustus_masked-scaffold02094-abinit-gene-0.7, augustus_masked-scaffold02111-abinit-gene-0.8, augustus_masked-scaffold02135-abinit-gene-0.0, augustus_masked-scaffold02143-abinit-gene-0.9, augustus_masked-scaffold02233-abinit-gene-0.1, augustus_masked-scaffold02242-abinit-gene-0.4, augustus_masked-scaffold02253-abinit-gene-0.3, augustus_masked-scaffold02298-abinit-gene-0.0, augustus_masked-scaffold02320-abinit-gene-0.9, augustus_masked-scaffold02329-abinit-gene-0.0,
augustus_masked-scaffold02374-abinit-gene-0.5, augustus_masked-scaffold02399-abinit-gene-0.4, augustus_masked-scaffold02431-abinit-gene-0.5, augustus_masked-scaffold02431-abinit-gene-0.8, augustus_masked-scaffold02463-abinit-gene-0.2, augustus_masked-scaffold02499-abinit-gene-0.0, augustus_masked-scaffold02520-abinit-gene-0.4, augustus_masked-scaffold02527-abinit-gene-0.2, augustus_masked-scaffold02543-abinit-gene-0.7, augustus_masked-scaffold02569-abinit-gene-0.1, augustus_masked-scaffold02588-abinit-gene-0.3, augustus_masked-scaffold02675-abinit-gene-0.0, augustus_masked-scaffold02681-abinit-gene-0.6, augustus_masked-scaffold02702-abinit-gene-0.4, augustus_masked-scaffold02712-abinit-gene-0.5, augustus_masked-scaffold02727-abinit-gene-0.4, augustus_masked-scaffold02755-abinit-gene-0.0, augustus_masked-scaffold02771-abinit-gene-0.2, augustus_masked-scaffold02778-abinit-gene-0.6, augustus_masked-scaffold02785-abinit-gene-0.1, augustus_masked-scaffold02982-abinit-gene-0.3, augustus_masked-scaffold03007-abinit-gene-0.8, augustus_masked-scaffold03013-abinit-gene-0.0, augustus_masked-scaffold03067-abinit-gene-0.11, augustus_masked-scaffold03190-abinit-gene-0.1,
augustus_masked-scaffold03251-abinit-gene-0.4, augustus_masked-scaffold03278-abinit-gene-0.4, augustus_masked-scaffold03319-abinit-gene-0.2, augustus_masked-scaffold03368-abinit-gene-0.1, augustus_masked-scaffold03381-abinit-gene-0.1, augustus_masked-scaffold03548-abinit-gene-0.1, augustus_masked-scaffold03713-abinit-gene-0.3, augustus_masked-scaffold03740-abinit-gene-0.3, augustus_masked-scaffold03799-abinit-gene-0.3, augustus_masked-scaffold03802-abinit-gene-0.8, augustus_masked-scaffold03810-abinit-gene-0.0, augustus_masked-scaffold03817-abinit-gene-0.5, augustus_masked-scaffold03858-abinit-gene-0.3, augustus_masked-scaffold03860-abinit-gene-0.2, augustus_masked-scaffold03900-abinit-gene-0.0, augustus_masked-scaffold04043-abinit-gene-0.2, augustus_masked-scaffold04183-abinit-gene-0.2, augustus_masked-scaffold04238-abinit-gene-0.4, augustus_masked-scaffold04241-abinit-gene-0.3, augustus_masked-scaffold04296-abinit-gene-0.0, augustus_masked-scaffold04406-abinit-gene-0.1, augustus_masked-scaffold04470-abinit-gene-0.7, augustus_masked-scaffold04524-abinit-gene-0.3, augustus_masked-scaffold04656-abinit-gene-0.0, augustus_masked-scaffold04667-abinit-gene-0.3,
augustus_masked-scaffold04752-abinit-gene-0.2, augustus_masked-scaffold04989-abinit-gene-0.11, augustus_masked-scaffold04990-abinit-gene-0.2, augustus_masked-scaffold05007-abinit-gene-0.1, augustus_masked-scaffold05042-abinit-gene-0.1, augustus_masked-scaffold05114-abinit-gene-0.0, augustus_masked-scaffold05163-abinit-gene-0.2, augustus_masked-scaffold05222-abinit-gene-0.1, augustus_masked-scaffold05232-abinit-gene-0.3, augustus_masked-scaffold05248-abinit-gene-0.7, augustus_masked-scaffold05300-abinit-gene-0.3, augustus_masked-scaffold05312-abinit-gene-0.0, augustus_masked-scaffold05343-abinit-gene-0.5, augustus_masked-scaffold05466-abinit-gene-0.0, augustus_masked-scaffold05631-abinit-gene-0.6, augustus_masked-scaffold05687-abinit-gene-0.0, augustus_masked-scaffold05697-abinit-gene-0.1, augustus_masked-scaffold05750-abinit-gene-0.6, augustus_masked-scaffold05845-abinit-gene-0.3, augustus_masked-scaffold05933-abinit-gene-0.1, augustus_masked-scaffold05946-abinit-gene-0.0, augustus_masked-scaffold05978-abinit-gene-0.4, augustus_masked-scaffold05992-abinit-gene-0.4, augustus_masked-scaffold06164-abinit-gene-0.1, augustus_masked-scaffold06227-abinit-gene-0.2,
augustus_masked-scaffold06237-abinit-gene-0.1, augustus_masked-scaffold06372-abinit-gene-0.0, augustus_masked-scaffold06416-abinit-gene-0.3, augustus_masked-scaffold06477-abinit-gene-0.5, augustus_masked-scaffold06494-abinit-gene-0.1, augustus_masked-scaffold06696-abinit-gene-0.3, augustus_masked-scaffold06831-abinit-gene-0.6, augustus_masked-scaffold07045-abinit-gene-0.3, augustus_masked-scaffold07151-abinit-gene-0.2, augustus_masked-scaffold07304-abinit-gene-0.3, augustus_masked-scaffold07365-abinit-gene-0.0, augustus_masked-scaffold07426-abinit-gene-0.0, augustus_masked-scaffold07643-abinit-gene-0.3, augustus_masked-scaffold07664-abinit-gene-0.1, augustus_masked-scaffold07665-abinit-gene-0.1, augustus_masked-scaffold07730-abinit-gene-0.1, augustus_masked-scaffold07837-abinit-gene-0.5, augustus_masked-scaffold07867-abinit-gene-0.4, augustus_masked-scaffold07907-abinit-gene-0.1, augustus_masked-scaffold08160-abinit-gene-0.3, augustus_masked-scaffold08506-abinit-gene-0.3, augustus_masked-scaffold08721-abinit-gene-0.1, augustus_masked-scaffold08758-abinit-gene-0.1, augustus_masked-scaffold09112-abinit-gene-0.0, augustus_masked-scaffold09176-abinit-gene-0.2,
augustus_masked-scaffold09293-abinit-gene-0.0, augustus_masked-scaffold09306-abinit-gene-0.1, augustus_masked-scaffold09310-abinit-gene-0.1, augustus_masked-scaffold09379-abinit-gene-0.3, augustus_masked-scaffold09477-abinit-gene-0.3, augustus_masked-scaffold09596-abinit-gene-0.3, augustus_masked-scaffold09634-abinit-gene-0.0, augustus_masked-scaffold09734-abinit-gene-0.2, augustus_masked-scaffold09769-abinit-gene-0.0, augustus_masked-scaffold09805-abinit-gene-0.0, augustus_masked-scaffold09882-abinit-gene-0.1, augustus_masked-scaffold09974-abinit-gene-0.0, augustus_masked-scaffold09984-abinit-gene-0.1, augustus_masked-scaffold10134-abinit-gene-0.0, augustus_masked-scaffold10231-abinit-gene-0.1, augustus_masked-scaffold10514-abinit-gene-0.0, augustus_masked-scaffold10567-abinit-gene-0.1, augustus_masked-scaffold10775-abinit-gene-0.1, augustus_masked-scaffold10874-abinit-gene-0.0, augustus_masked-scaffold11026-abinit-gene-0.1, augustus_masked-scaffold11176-abinit-gene-0.0, augustus_masked-scaffold11436-abinit-gene-0.2, augustus_masked-scaffold11930-abinit-gene-0.1, augustus_masked-scaffold11955-abinit-gene-0.0, augustus_masked-scaffold12039-abinit-gene-0.0,
augustus_masked-scaffold12361-abinit-gene-0.0, augustus_masked-scaffold12510-abinit-gene-0.1, augustus_masked-scaffold12617-abinit-gene-0.1, augustus_masked-scaffold13077-abinit-gene-0.1, augustus_masked-scaffold13174-abinit-gene-0.3, augustus_masked-scaffold13360-abinit-gene-0.4, augustus_masked-scaffold13422-abinit-gene-0.0, augustus_masked-scaffold13929-abinit-gene-0.0, augustus_masked-scaffold14374-abinit-gene-0.0, augustus_masked-scaffold14421-abinit-gene-0.1, augustus_masked-scaffold14983-abinit-gene-0.1, augustus_masked-scaffold15318-abinit-gene-0.0, augustus_masked-scaffold15582-abinit-gene-0.3, augustus_masked-scaffold15707-abinit-gene-0.3, augustus_masked-scaffold15878-abinit-gene-0.0, augustus_masked-scaffold16044-abinit-gene-0.1, augustus_masked-scaffold16337-abinit-gene-0.1, augustus_masked-scaffold16441-abinit-gene-0.0, augustus_masked-scaffold16759-abinit-gene-0.1, augustus_masked-scaffold16970-abinit-gene-0.1, augustus_masked-scaffold17006-abinit-gene-0.3, augustus_masked-scaffold17048-abinit-gene-0.0, augustus_masked-scaffold17361-abinit-gene-0.1, augustus_masked-scaffold17448-abinit-gene-0.2, augustus_masked-scaffold17626-abinit-gene-0.1,
augustus_masked-scaffold17888-abinit-gene-0.0, augustus_masked-scaffold18214-abinit-gene-0.0, augustus_masked-scaffold18476-abinit-gene-0.1, augustus_masked-scaffold18630-abinit-gene-0.0, augustus_masked-scaffold18735-abinit-gene-0.1, augustus_masked-scaffold19143-abinit-gene-0.0, augustus_masked-scaffold19407-abinit-gene-0.0, augustus_masked-scaffold19589-abinit-gene-0.0, augustus_masked-scaffold20221-abinit-gene-0.0, augustus_masked-scaffold20278-abinit-gene-0.1, augustus_masked-scaffold20425-abinit-gene-0.1, augustus_masked-scaffold20533-abinit-gene-0.0, augustus_masked-scaffold20605-abinit-gene-0.1, augustus_masked-scaffold20864-abinit-gene-0.1, augustus_masked-scaffold21581-abinit-gene-0.0, augustus_masked-scaffold21983-abinit-gene-0.0, augustus_masked-scaffold22090-abinit-gene-0.1, augustus_masked-scaffold22126-abinit-gene-0.0, augustus_masked-scaffold22379-abinit-gene-0.0, augustus_masked-scaffold22677-abinit-gene-0.0, augustus_masked-scaffold23949-abinit-gene-0.0, augustus_masked-scaffold24702-abinit-gene-0.0, augustus_masked-scaffold25103-abinit-gene-0.1, augustus_masked-scaffold25335-abinit-gene-0.0, augustus_masked-scaffold26852-abinit-gene-0.0,
augustus_masked-scaffold26934-abinit-gene-0.0, augustus_masked-scaffold26985-abinit-gene-0.0, augustus_masked-scaffold27465-abinit-gene-0.0, augustus_masked-scaffold29519-abinit-gene-0.0, augustus_masked-scaffold29619-abinit-gene-0.0, augustus_masked-scaffold30228-abinit-gene-0.0, augustus_masked-scaffold30513-abinit-gene-0.0, augustus_masked-scaffold30608-abinit-gene-0.0, augustus_masked-scaffold30895-abinit-gene-0.1, augustus_masked-scaffold30944-abinit-gene-0.0, augustus_masked-scaffold31575-abinit-gene-0.0, augustus_masked-scaffold31694-abinit-gene-0.1, augustus_masked-scaffold32815-abinit-gene-0.0, augustus_masked-scaffold33208-abinit-gene-0.0, augustus_masked-scaffold33454-abinit-gene-0.1, augustus_masked-scaffold36348-abinit-gene-0.0, augustus_masked-scaffold37072-abinit-gene-0.0, augustus_masked-scaffold38126-abinit-gene-0.0, augustus_masked-scaffold39060-abinit-gene-0.1, augustus_masked-scaffold39160-abinit-gene-0.0, augustus_masked-scaffold39233-abinit-gene-0.0, augustus_masked-scaffold40047-abinit-gene-0.0, augustus_masked-scaffold40090-abinit-gene-0.0, g10051, g10089,
g10102, g10115, g10116, g10176, g10190, g10267, g10359, g10361, g10363, g10392, g1040, g10401, g1045, g10523, g10532, g10573, g10578, g10587, g10602, g10603, g10660, g10688, g10744, g10746, g10753,
g10803, g10923, g10993, g11035, g1104, g11061, g1107, g11102, g11134, g11141, g11173, g11176, g11197, g11205, g11240, g11259, g11280, g11287, g11377, g11385, g11413, g11510, g11516, g11567, g11592,
g11612, g11618, g11630, g11655, g11675, g11678, g11685, g11856, g11873, g11875, g11900, g11904, g11930, g11949, g11961, g11968, g1197, g11994, g12011, g1206, g12098, g12103, g12114, g12122, g12302,
g1232, g12387, g1240, g12511, g12529, g12569, g12612, g12614, g12621, g12673, g12676, g12695, g127, g12723, g12724, g12727, g1279, g12812, g12966, g12987, g12988, g13029, g13055, g13086, g13091,
g13096, g13097, g13098, g13113, g13133, g13182, g13221, g13276, g13286, g13288, g13324, g13333, g13336, g13354, g1337, g13372, g13378, g1341, g13428, g13432, g13466, g13486, g13515, g13529, g13543,
g13562, g13581, g13608, g13640, g13655, g13684, g13702, g13718, g13748, g13753, g13760, g13761, g13807, g13811, g1383, g13862, g13866, g13911, g13921, g13941, g13982, g14002, g14020, g14027, g14040,
g14234, g14240, g14242, g14248, g14392, g14435, g14501, g14532, g14549, g14612, g14622, g14625, g14626, g14627, g14646, g14676, g14688, g14694, g14738, g14799, g14844, g14878, g14899, g14901, g14905,
g14913, g14999, g1509, g15131, g15136, g15152, g15198, g15218, g15227, g15393, g15420, g15536, g15563, g15626, g15659, g15660, g15713, g15715, g15751, g1576, g15822, g15849, g15862, g15965, g15981,
g16021, g16127, g16128, g16153, g16167, g16183, g16190, g16203, g16242, g16248, g16328, g16342, g16349, g1637, g16376, g16394, g16396, g16443, g16445, g16478, g16496, g16510, g1662, g16628, g16665,
g16692, g16744, g16798, g16803, g16813, g16825, g16866, g1688, g16890, g16922, g16935, g16937, g16942, g1697, g1698, g17046, g17119, g17130, g17153, g17172, g17173, g17215, g17230, g17232, g17261,
g17296, g17305, g17314, g17322, g17386, g17393, g17405, g17448, g17517, g17548, g17552, g17587, g17636, g17642, g1768, g17706, g17745, g17773, g17789, g1781, g1790, g17914, g17915, g17919, g17996,
g18009, g18023, g18032, g18040, g18043, g18058, g18062, g1811, g18176, g18213, g1829, g18290, g18319, g18334, g18335, g18341, g18364, g18368, g184, g18411, g18425, g18432, g1844, g18467, g18519,
g18563, g18575, g18576, g18619, g18666, g18772, g1878, g18798, g1880, g18820, g18827, g18895, g18896, g18910, g18974, g18992, g19025, g19046, g19086, g19093, g19114, g19192, g19259, g1929, g19299,
g19307, g19340, g19358, g19371, g19493, g19497, g19542, g19603, g19604, g19611, g19626, g19633, g19650, g19670, g19677, g19696, g19700, g1974, g19751, g1979, g19896, g19917, g19925, g19957, g20033,
g20066, g20079, g20130, g20181, g20202, g20288, g20289, g2032, g20367, g20376, g20377, g20378, g2038, g20380, g20386, g20464, g20465, g20472, g20518, g20522, g2056, g2057, g20591, g20602, g20658,
g20671, g2068, g20680, g20722, g20725, g20726, g20758, g20805, g20823, g20827, g20862, g20893, g20975, g20977, g20980, g21010, g21053, g21054, g21095, g21210, g21270, g21285, g21361, g21385, g21458,
g21477, g21483, g21491, g21542, g21561, g21562, g21632, g21693, g21775, g21819, g21823, g21835, g21856, g21868, g21879, g21881, g21892, g21893, g21949, g21986, g22033, g22055, g2207, g22101, g22216,
g22226, g22245, g2225, g22301, g22344, g22406, g22418, g2243, g22440, g22451, g22464, g22489, g22490, g22510, g22522, g22546, g22551, g22564, g22572, g22581, g22584, g22594, g22599, g22650, g22733,
g22873, g22903, g22957, g23019, g23026, g23087, g23113, g23117, g23247, g23257, g23258, g23318, g23323, g23324, g23374, g2347, g23490, g23532, g23566, g23570, g23580, g23582, g23599, g23631, g23650,
g23683, g23728, g2373, g23764, g23804, g23805, g23811, g23850, g2386, g23904, g24023, g2406, g24094, g24102, g24118, g24125, g24141, g2421, g24220, g24235, g24242, g2428, g24382, g24394, g24406,
g24437, g2446, g24498, g24545, g24578, g24667, g24696, g2481, g24882, g24900, g24901, g24902, g24903, g24939, g24964, g25006, g25015, g25016, g25018, g25063, g25095, g25114, g25116, g2517, g2518,
g2525, g25268, g25307, g25326, g25358, g25487, g25496, g25504, g25539, g25577, g25585, g25586, g2559, g25683, g25684, g2569, g25726, g25746, g25843, g25856, g25871, g25887, g25889, g259, g25900,
g25932, g25936, g25960, g25993, g26003, g26012, g26013, g26135, g26152, g26230, g26240, g26292, g26323, g26336, g26346, g26366, g26428, g26442, g26467, g26601, g26611, g26612, g26637, g26641, g2671,
g26718, g26720, g26724, g26772, g26880, g26881, g26885, g26922, g26950, g26976, g27079, g27080, g27081, g27102, g27153, g27185, g27263, g27434, g27469, g27491, g27578, g27594, g27595, g27641, g27644,
g27690, g27732, g27764, g27780, g27847, g2789, g27895, g27915, g27927, g27966, g27967, g27981, g27987, g28001, g28040, g2810, g28108, g28112, g28122, g28182, g28195, g28252, g28292, g28315, g28319,
g28346, g28423, g28460, g28554, g28564, g28597, g28618, g28689, g28729, g28750, g28755, g28760, g28774, g2879, g28835, g28885, g28922, g28929, g28967, g29012, g29103, g29131, g29182, g29183, g29257,
g29299, g29310, g29366, g29370, g29493, g29504, g29629, g29684, g29698, g29725, g29741, g29767, g29782, g29790, g29807, g29844, g29850, g29869, g29910, g30019, g30035, g30070, g301, g30142, g3021,
g30223, g30273, g30293, g30300, g30345, g30349, g30355, g30374, g30378, g30432, g30459, g30463, g30510, g30550, g30580, g30584, g30630, g30665, g30667, g30671, g30677, g30707, g30769, g30786, g30794,
g30816, g30825, g30826, g3083, g30836, g30839, g30840, g30841, g30853, g3088, g30908, g31013, g3102, g31050, g31054, g31082, g31083, g31129, g31131, g31135, g31163, g3120, g31201, g3124, g31244,
g31245, g31271, g31302, g31312, g31326, g3134, g31382, g31387, g31403, g31406, g31407, g31435, g31436, g31441, g31511, g31521, g31547, g31568, g31592, g31615, g3163, g31647, g31736, g3175, g31798,
g31808, g31815, g3187, g31883, g31884, g319, g31983, g32025, g32034, g32082, g32162, g32177, g32207, g32216, g32226, g32293, g32314, g32333, g32389, g32405, g32409, g32413, g3245, g3246, g32478,
g32500, g32532, g32554, g3262, g32636, g32661, g3267, g32687, g32775, g32836, g32838, g32844, g32847, g32931, g32982, g32993, g33007, g33036, g33066, g3309, g33091, g33121, g33163, g33188, g33279,
g33316, g33319, g3336, g33383, g33424, g33436, g33437, g33483, g33517, g33519, g33646, g33672, g3368, g33747, g33760, g33773, g33833, g33947, g33953, g34016, g34030, g34050, g34063, g34074, g341,
g34111, g34154, g34210, g34222, g34394, g34412, g34413, g3442, g34422, g34456, g34466, g34568, g34582, g34628, g3463, g34652, g3470, g34700, g34723, g34758, g34790, g348, g3489, g34903, g34970,
g34979, g34992, g35059, g35065, g35073, g35074, g35075, g35122, g35153, g35167, g35169, g35197, g35304, g35339, g35357, g35379, g35400, g35418, g3543, g35437, g35460, g35488, g35528, g35529, g35654,
g35660, g35715, g35744, g35751, g35781, g35786, g35805, g35845, g35863, g3589, g35904, g35955, g36018, g36021, g36040, g36056, g36063, g36086, g36133, g36139, g36167, g36202, g36227, g36250, g3628,
g36317, g36321, g36359, g3639, g36392, g36400, g36447, g36578, g3666, g3674, g36748, g36765, g36816, g36821, g36932, g36933, g36960, g36963, g36970, g3699, g37030, g37049, g37060, g37075, g37159,
g37167, g37194, g3721, g37221, g37271, g37289, g373, g37383, g37396, g37412, g37433, g3744, g3745, g37471, g37560, g37566, g3757, g37590, g37593, g37608, g37639, g3764, g37662, g37737, g37813
